Pathway: Pentose phosphate pathway - Rhinichthys klamathensis goyatoka (western speckled dace)
KEGG pathway rkg00030
Organism: Rhinichthys klamathensis goyatoka (western speckled dace) (Eukaryotes > Animals > Fishes > Cypriniformes)
Genes are placed on KEGG's reference pathway by orthology. The organism may not use every step.
Class: Metabolism > Carbohydrate metabolism

## Pentose phosphate pathway (Pentose phosphate cycle) (module M00004, complete in this genome)
(1) beta-D-Glucose 6-phosphate => D-Glucono-1,5-lactone 6-phosphate. beta-D-Glucose 6-phosphate + NADP+ <=> D-Glucono-1,5-lactone 6-phosphate + NADPH + H+ (R02736, EC 1.1.1.363, 1.1.1.49). Catalysed by glucose-6-phosphate 1-dehydrogenase: g6pd (130070783); hexose-6-phosphate dehydrogenase: h6pd (130089098). Alternatively: beta-D-Glucose 6-phosphate + NAD+ <=> D-Glucono-1,5-lactone 6-phosphate + NADH + H+ (R10907, EC 1.1.1.363). Catalysed by glucose-6-phosphate 1-dehydrogenase: g6pd.
(2) D-Glucono-1,5-lactone 6-phosphate => 6-Phospho-D-gluconate. D-Glucono-1,5-lactone 6-phosphate + H2O <=> 6-Phospho-D-gluconate (R02035, EC 3.1.1.31). Catalysed by 6-phosphogluconolactonase: pgls (130086395); hexose-6-phosphate dehydrogenase: h6pd.
(3) 6-Phospho-D-gluconate => D-Ribulose 5-phosphate. 6-Phospho-D-gluconate + NADP+ <=> D-Ribulose 5-phosphate + CO2 + NADPH + H+ (R01528, EC 1.1.1.44). Catalysed by 6-phosphogluconate dehydrogenase: pgd (130074106). Alternatively: 6-Phospho-D-gluconate + NAD+ <=> D-Ribulose 5-phosphate + CO2 + NADH + H+ (R10221, EC 1.1.1.343). Catalysed by 6-phosphogluconate dehydrogenase: pgd.
(4) D-Ribulose 5-phosphate <=> D-Xylulose 5-phosphate (R01529, EC 5.1.3.1). Catalysed by ribulose-phosphate 3-epimerase: rpe (130085930).
(5) From the product of step 3: D-Ribulose 5-phosphate <=> D-Ribose 5-phosphate. D-Ribose 5-phosphate <=> D-Ribulose 5-phosphate (R01056, EC 5.3.1.6). Catalysed by ribose 5-phosphate isomerase A: rpia (130083052).
(6) D-Ribose 5-phosphate + D-Xylulose 5-phosphate <=> Sedoheptulose 7-phosphate + D-Glyceraldehyde 3-phosphate. Sedoheptulose 7-phosphate + D-Glyceraldehyde 3-phosphate <=> D-Ribose 5-phosphate + D-Xylulose 5-phosphate (R01641, EC 2.2.1.1). Catalysed by transketolase: 130106413.
(7) Sedoheptulose 7-phosphate + D-Glyceraldehyde 3-phosphate <=> D-Erythrose 4-phosphate + D-Fructose 6-phosphate (R08575, EC 2.2.1.2). Catalysed by transaldolase: taldo1 (130106026).
(8) D-Erythrose 4-phosphate + D-Xylulose 5-phosphate <=> D-Fructose 6-phosphate + D-Glyceraldehyde 3-phosphate. D-Fructose 6-phosphate + D-Glyceraldehyde 3-phosphate <=> D-Erythrose 4-phosphate + D-Xylulose 5-phosphate (R01067, EC 2.2.1.1). Catalysed by transketolase: 130106413.
(9) D-Fructose 6-phosphate <=> alpha-D-Glucose 6-phosphate. alpha-D-Glucose 6-phosphate <=> D-Fructose 6-phosphate (R13199, EC 5.3.1.9). Catalysed by glucose-6-phosphate isomerase: gpib (130078086), gpia (130080373).
(10) alpha-D-Glucose 6-phosphate <=> beta-D-Glucose 6-phosphate (R02739, EC 5.3.1.9). Catalysed by glucose-6-phosphate isomerase: gpib, gpia.

## Further reactions
D-Fructose 6-phosphate => D-Fructose 1,6-bisphosphate. ATP + D-Fructose 6-phosphate <=> ADP + D-Fructose 1,6-bisphosphate (R00756, EC 2.7.1.11). Catalysed by 6-phosphofructokinase 1: pfkma (130073411), 130078642, pfkpa (130084462), pfkpb (130087245), pfkmb (130087542), pfkla (130105357).
D-Fructose 1,6-bisphosphate <=> D-Glyceraldehyde 3-phosphate. D-Fructose 1,6-bisphosphate <=> Glycerone phosphate + D-Glyceraldehyde 3-phosphate (R01068, EC 4.1.2.13). Catalysed by fructose-bisphosphate aldolase, class I: aldob (130072512), aldoca (130077852), aldoab (130080603), aldoaa (130094980), aldocb (130095440).
D-Ribose 5-phosphate <=> 5-Phospho-alpha-D-ribose 1-diphosphate. ATP + D-Ribose 5-phosphate <=> AMP + 5-Phospho-alpha-D-ribose 1-diphosphate (R01049, EC 2.7.6.1). Catalysed by ribose-phosphate pyrophosphokinase: prps1b (130076778), prps1a (130091896).
D-Fructose 1,6-bisphosphate => D-Fructose 6-phosphate. D-Fructose 1,6-bisphosphate + H2O <=> D-Fructose 6-phosphate + Orthophosphate (R00762, EC 3.1.3.11). Catalysed by fructose-1,6-bisphosphatase I: fbp1b (130076329), fbp1a (130103769), fbp2 (130103780).
alpha-D-Glucose 6-phosphate <=> beta-D-Fructose 6-phosphate (R02740, EC 5.3.1.9). Catalysed by glucose-6-phosphate isomerase: gpib, gpia.
D-Glycerate => 2-Phospho-D-glycerate. D-Glycerate + ATP <=> 2-Phospho-D-glycerate + ADP (R08572, EC 2.7.1.165). Catalysed by glycerate 2-kinase: glyctk (130087435).
D-Glucono-1,5-lactone => D-Gluconic acid. D-Glucono-1,5-lactone + H2O <=> D-Gluconic acid (R01519, EC 3.1.1.17). Catalysed by gluconolactonase: rgn (130101233).
D-Ribose <=> D-Ribose 5-phosphate. ATP + D-Ribose <=> ADP + D-Ribose 5-phosphate (R01051, EC 2.7.1.15). Catalysed by ribokinase: rbks (130085153).
alpha-D-Ribose 1-phosphate <=> D-Ribose 5-phosphate (R01057, EC 5.4.2.2, 5.4.2.7). Catalysed by phosphoglucomutase: pgm1 (130091123), 130096858; phosphoglucomutase / phosphopentomutase: pgm2 (130089501).
Sedoheptulose => Sedoheptulose 7-phosphate. ATP + Sedoheptulose <=> ADP + Sedoheptulose 7-phosphate (R01844, EC 2.7.1.14). Catalysed by sedoheptulokinase: shpk (130103772).
2-Deoxy-D-ribose 1-phosphate <=> 2-Deoxy-D-ribose 5-phosphate (R02749, EC 5.4.2.7). Catalysed by phosphoglucomutase / phosphopentomutase: pgm2.
2-Deoxy-D-ribose 5-phosphate <=> D-Glyceraldehyde 3-phosphate. 2-Deoxy-D-ribose 5-phosphate <=> D-Glyceraldehyde 3-phosphate + Acetaldehyde (R01066, EC 4.1.2.4). Catalysed by deoxyribose-phosphate aldolase: dera (130089896).
Deoxyribose <=> 2-Deoxy-D-ribose 5-phosphate. 2-Deoxy-D-ribose 5-phosphate + ADP <=> Deoxyribose + ATP (R02750, EC 2.7.1.15). Catalysed by ribokinase: rbks.

## Modules complete in this genome
Pentose phosphate pathway (Pentose phosphate cycle) (M00004)
PRPP biosynthesis, ribose-5P => PRPP (M00005)
Pentose phosphate pathway, oxidative phase, glucose-6P => ribulose-5P (M00006)
Pentose phosphate pathway, non-oxidative phase, fructose-6P => ribose-5P (M00007)
